A KEGG organism pathway
Organism: Ornithinimicrobium cryptoxanthini (Prokaryotes > Bacteria > Actinomycetota > Ornithinimicrobium)
The steps and any description are KEGG's general ones. This genome's genes are matched to them by orthology.

Reactions
Dolichyl phosphate D-mannose + [Protein]-L-serine <=> Dolichyl phosphate + G13027 (R07620, EC 2.4.1.109). Catalysed by dolichyl-phosphate-mannose-protein mannosyltransferase: NF557_14575.

This pathway is Other types of O-glycan biosynthesis - Ornithinimicrobium cryptoxanthini.
KEGG pathway ocp00514
Class: Metabolism > Glycan biosynthesis and metabolism
